One subsystem of EMBL GEMs Bifidobacterium actinocoloniiforme DSM 22766, a genome-scale metabolic model of Bifidobacterium actinocoloniiforme DSM 22766: 14 reactions and 6 genes.
The model file names no subsystems; reactions are grouped by the subsystem or pathway that their identifiers have in BiGG, VMH, KEGG or MetaCyc, so a group may be only a fragment of its pathway.

1. Cystathionine g lyase, EC 4.4.1.1
   L-Cystathionine + H2O → 2-Oxobutanoate + L-Cysteine + Ammonium  (cytosol)

2. Cystathionine b-lyase, EC 4.4.1.8
   L-Cystathionine + H2O → L-Homocysteine + Ammonium + Pyruvate  (cytosol)
   Genes: WP_033503398.1

3. Methionine synthase, EC 2.1.1.13
   5-Methyltetrahydrofolate + L-Homocysteine → H+ + L-Methionine + 5,6,7,8-Tetrahydrofolate  (cytosol)
   Genes: WP_033504461.1

4. Methionine adenosyltransferase, EC 2.5.1.6
   ATP + H2O + L-Methionine → S-Adenosyl-L-methionine + Phosphate + Diphosphate  (cytosol)
   Genes: WP_033503740.1

5. Cytosine 5 methyltransferase, EC 2.1.1.37
   S-Adenosyl-L-methionine + Cytosine ⇌ S-Adenosyl-L-homocysteine + H+ + 5-Methylcytosine  (cytosol)

6. S-adenosylhomocysteine nucleosidase, EC 3.2.2.9
   S-Adenosyl-L-homocysteine + H2O → Adenine + S-Ribosyl-L-homocysteine  (cytosol)
   Genes: WP_051905480.1

7. S-ribosylhomocysteine cleavage enzyme, EC 4.4.1.21
   S-Ribosyl-L-homocysteine → 4,5-dihydroxy-2,3-pentanedione + L-Homocysteine  (cytosol)
   Genes: WP_033503720.1

8. 4,5-dihydroxy-2,3-pentanedione cyclization (spontaneous)
   4,5-dihydroxy-2,3-pentanedione → (2R,4S)-2-methyl-2,4-dihydroxydihydrofuran-3-one  (cytosol)
   Genes: none (spontaneous)

9. (2R,4S)-2-methyl-2,3,3,4-tetrahydroxytetrahydrofuran synthesis (spontaneous)
   H2O + (2R,4S)-2-methyl-2,4-dihydroxydihydrofuran-3-one → (2R,4S)-2-methyl-2,3,3,4-tetrahydroxytetrahydrofuran  (cytosol)
   Genes: none (spontaneous)

10. METS, EC 2.1.1.13
   5-Methyltetrahydrofolate + L-Homocysteine → L-Methionine + 5,6,7,8-Tetrahydrofolate  (cytosol)
   Genes: WP_033504461.1

11. Methionine oxidation (spontaneous)
   Hydrogen peroxide + L-Methionine → H2O + L-Methionine Sulfoxide  (cytosol)
   Genes: none (spontaneous)

12. L-methionine-S-oxide reductase, EC 1.8.4.14
   L-Methionine Sulfoxide + Reduced thioredoxin → H2O + L-Methionine + Oxidized thioredoxin  (cytosol)
   Genes: WP_033504943.1

13. Methionine oxidation 2 (spontaneous)
   Hydrogen peroxide + L-Methionine → H2O + L-methionine-R-sulfoxide  (cytosol)
   Genes: none (spontaneous)

14. L-methionine-R-sulfoxide reductase, EC 1.8.4.14
   L-methionine-R-sulfoxide + Reduced thioredoxin → H2O + L-Methionine + Oxidized thioredoxin  (cytosol)
   Genes: WP_033504943.1

Subsystem: Methionine Metabolism